Streptomycin biosynthesis - Pseudomonas koreensis
KEGG pathway pkr00521
Organism: Pseudomonas koreensis (Prokaryotes > Bacteria > other Gammaproteobacteria > Pseudomonas)
Projected from a reference pathway through KEGG orthologs, so not all of it need apply to this organism.
Class: Metabolism > Biosynthesis of other secondary metabolites

[dTDP-L-Rha biosynthesis, Glc-1P => dTDP-L-Rha (module M00793, complete in this genome)]
1) D-Glucose 1-phosphate => dTDP-glucose. dTTP + D-Glucose 1-phosphate <=> Diphosphate + dTDP-glucose (R02328, EC 2.7.7.24). Catalysed by glucose-1-phosphate thymidylyltransferase: AYO71_22340.
2) dTDP-glucose => dTDP-4-oxo-6-deoxy-D-glucose. dTDP-glucose <=> dTDP-4-oxo-6-deoxy-D-glucose + H2O (R06513, EC 4.2.1.46). Catalysed by dTDP-glucose 4,6-dehydratase: AYO71_22350.
3) dTDP-4-oxo-6-deoxy-D-glucose <=> dTDP-4-dehydro-beta-L-rhamnose (R06514, EC 5.1.3.13). Catalysed by dTDP-4-dehydrorhamnose 3,5-epimerase: AYO71_04205, AYO71_10460.
4) dTDP-4-dehydro-beta-L-rhamnose => dTDP-L-rhamnose. dTDP-L-rhamnose + NADP+ <=> dTDP-4-dehydro-beta-L-rhamnose + NADPH + H+ (R02777, EC 1.1.1.133). Catalysed by dTDP-4-dehydrorhamnose reductase: AYO71_22345, AYO71_27020.

[Further reactions]
  D-Glucose 1-phosphate <=> D-Glucose 6-phosphate (R08639, EC 5.4.2.2). Catalysed by phosphoglucomutase: AYO71_17300; phosphomannomutase / phosphoglucomutase: AYO71_00895.
  1D-myo-Inositol 3-phosphate => myo-Inositol. 1D-myo-Inositol 3-phosphate + H2O <=> myo-Inositol + Orthophosphate (R01187, EC 3.1.3.25). Catalysed by myo-inositol-1(or 4)-monophosphatase: AYO71_25010.
  D-Glucose => D-Glucose 6-phosphate. ATP + D-Glucose <=> ADP + D-Glucose 6-phosphate (R00299, EC 2.7.1.2). Catalysed by glucokinase: AYO71_23820.

[Modules complete in this genome]
  dTDP-L-Rha biosynthesis, Glc-1P => dTDP-L-Rha (M00793)
